Pentose phosphate pathway in Sediminivirga luteola

Class: Carbohydrate degradation. Proteins placed by automatic annotation (unreviewed entries).

Sub-pathway: D-glyceraldehyde 3-phosphate and beta-D-fructose 6-phosphate from D-ribose 5-phosphate and D-xylulose 5-phosphate (non-oxidative stage)
Step 2 of 3: transaldolase (EC 2.2.1.2). Genes: tal (GCM10011333_26780, A0A8J2TZY8)
  D-sedoheptulose 7-phosphate + D-glyceraldehyde 3-phosphate = D-erythrose 4-phosphate + beta-D-fructose 6-phosphate [RHEA:17053]

Sub-pathway: D-ribulose 5-phosphate from D-glucose 6-phosphate (oxidative stage)
Step 1 of 3: glucose-6-phosphate dehydrogenase (NADP(+)) (EC 1.1.1.49); glucose-6-phosphate dehydrogenase [NAD(P)(+)] (EC 1.1.1.363). Genes: zwf (GCM10011333_33880, A0A8J2XM32)
  D-glucose 6-phosphate + NADP(+) = 6-phospho-D-glucono-1,5-lactone + NADPH + H(+) [RHEA:15841]
